MapMan bin: Lipid metabolism > sphingolipid biosynthesis > glycosylinositol phosphorylceramide (GIPC) biosynthesis > GIPC N-acetylglucosamine transferase (GINT1)
Species: Solanum tuberosum
Database: MapMan bin assignment (PLAZA 5.0)
Identifier: 5.4.14.4
Parent bin: Lipid metabolism > sphingolipid biosynthesis > glycosylinositol phosphorylceramide (GIPC) biosynthesis

Genes assigned to this bin (2):
- LOC102585335 (glycosyltransferase family protein 64 protein C5)
- LOC102603487 (glycosyltransferase family protein 64 protein C5-like)
